EMBL GEMs Loktanella sediminum DSM 28715: Transport, extracellular
Organism: Loktanella sediminum DSM 28715
17 reactions and 7 genes.
The model file names no subsystems; reactions are grouped by the subsystem or pathway that their identifiers have in BiGG, VMH, KEGG or MetaCyc, so a group may be only a fragment of its pathway.

1. Acetaldehyde reversible transport
   Acetaldehyde [extracellular space] <-> Acetaldehyde [cytosol]
   Genes: none (spontaneous)

2. Benzoate transport (diffusion)
   Benzoate [extracellular space] <-> Benzoate [cytosol]
   Genes: none (spontaneous)

3. Choline transport via proton symport
   Choline [extracellular space] + H+ [extracellular space] <-> Choline [cytosol] + H+ [cytosol]
   Genes: WP_072900401.1

4. CO2 transporter via diffusion
   CO2 [extracellular space] <-> CO2 [cytosol]
   Genes: none (spontaneous)

5. Ethanolamine transport via diffusion  extracellular
   Ethanolamine [extracellular space] <-> Ethanolamine [cytosol]

6. L-fucose transport via proton symport
   L-Fucose [extracellular space] + H+ [extracellular space] <-> L-Fucose [cytosol] + H+ [cytosol]

7. H2O transport via diffusion
   H2O [extracellular space] <-> H2O [cytosol]
   Genes: WP_072899154.1 (can also be spontaneous)

8. H2St
   Hydrogen sulfide [extracellular space] <-> Hydrogen sulfide [cytosol]
   Genes: none (spontaneous)

9. Potassium reversible transport  via proton symport
   H+ [extracellular space] + Potassium [extracellular space] -> H+ [cytosol] + Potassium [cytosol]
   Genes: WP_072900431.1

10. Lactose transport via proton symport
   H+ [extracellular space] + Lactose [extracellular space] <-> H+ [cytosol] + Lactose [cytosol]

11. Melibiose transport in via symport
   H+ [extracellular space] + Melibiose [extracellular space] -> H+ [cytosol] + Melibiose [cytosol]
   Genes: WP_072901644.1

12. Nicotinic acid transport
   Nicotinate [extracellular space] -> Nicotinate [cytosol]

13. Ammonia reversible transport
   Ammonium [extracellular space] <-> Ammonium [cytosol]
   Genes: none (spontaneous)

14. O2 transport  diffusion
   O2 [extracellular space] <-> O2 [cytosol]
   Genes: none (spontaneous)

15. Phosphate reversible transport via symport
   H+ [extracellular space] + Phosphate [extracellular space] <-> H+ [cytosol] + Phosphate [cytosol]
   Genes: WP_072900075.1

16. SO4t4 2
   2 Sodium [extracellular space] + Sulfate [extracellular space] -> 2 Sodium [cytosol] + Sulfate [cytosol]
   Genes: WP_072899315.1

17. Spermidine transport out via proton antiport
   Spermidine [cytosol] + H+ [extracellular space] -> H+ [cytosol] + Spermidine [extracellular space]
   Genes: WP_072899905.1

Genes: WP_072900401.1, WP_072899154.1, WP_072900431.1, WP_072901644.1, WP_072900075.1, WP_072899315.1, WP_072899905.1